# Photosynthesis > photophosphorylation > linear electron flow > ferredoxin electron carrier activities > NADP-reduction-targeted ferredoxin (Fd)

Organism: Solanum tuberosum
Source: MapMan bin assignment (PLAZA 5.0)

Genes assigned to this bin (7):
- LOC102579702 (ferredoxin, root R-B2-like)
- LOC102581844 (ferredoxin, root R-B2-like)
- LOC102598947 (ferredoxin-like)
- LOC102599819 (ferredoxin-like)
- LOC102599873 (ferredoxin, root R-B2-like)
- LOC102605264 (ferredoxin, root R-B1)
- PGSC0003DMG400037286

Identifier: 1.1.5.1.1
Parent bin: Photosynthesis > photophosphorylation > linear electron flow > ferredoxin electron carrier activities
